Type IVB secretion/DNA transfer system in Roseinatronobacter S2

Genome GCF_029581395.1 (Alphaproteobacteria); 1 of 7 orthologous groups present.

- DotG, Type IVB secretion/DNA transfer system protein DotG/IcmE, contains pentapeptide repeats (COG1357): P8S53_RS10390 (WP_277803898.1, 569 aa)
Not found in this genome: DotC (COG6034), DotD (COG6035), DotE (COG6036), DotF (COG6037), DotH (COG6038), DotN (COG6039)
